7,8-dihydroneopterin triphosphate biosynthesis in Achromobacter agilis

Class: Cofactor biosynthesis. Proteins placed by automatic annotation (unreviewed entries).

Sub-pathway: 7,8-dihydroneopterin triphosphate from GTP
Step 1 of 1: GTP cyclohydrolase I (EC 3.5.4.16). Genes: folE2 (AGI3411_03442, A0A446CK37), folE (AGI3411_05035, A0A446CTL7)
  GTP + H2O = 7,8-dihydroneopterin 3'-triphosphate + formate + H(+) [RHEA:17473]
